Pathway: Propanoate metabolism - Bacillus licheniformis ATCC 14580
KEGG pathway bli00640
Organism: Bacillus licheniformis ATCC 14580 (Prokaryotes > Bacteria > Bacilli > Bacillus)
Genes are placed on KEGG's reference pathway by orthology. The organism may not use every step.
Class: Metabolism > Carbohydrate metabolism

[Reactions]
* Propanoyl-CoA <=> Propenoyl-CoA. Electron-transferring flavoprotein + Propanoyl-CoA <=> Reduced electron-transferring flavoprotein + Propenoyl-CoA (R04432, EC 1.3.8.1). Catalysed by butyryl-CoA dehydrogenase: acdA (BL03928).
* 3-Oxopropanoate => Acetyl-CoA. 3-Oxopropanoate + CoA + NAD+ <=> Acetyl-CoA + CO2 + NADH + H+ (R00705, EC 1.2.1.18, 1.2.1.27). Catalysed by malonate-semialdehyde dehydrogenase (acetylating) / methylmalonate-semialdehyde dehydrogenase: mmsA (BL00293), iolA (BL00246).
* 3-Oxopropanoate => Acetyl-CoA. 3-Oxopropanoate + CoA + NADP+ <=> Acetyl-CoA + CO2 + NADPH + H+ (R00706, EC 1.2.1.18). Catalysed by malonate-semialdehyde dehydrogenase (acetylating) / methylmalonate-semialdehyde dehydrogenase: mmsA, iolA.
* Propanoyl-CoA => (S)-Methylmalonyl-CoA. ATP + Propanoyl-CoA + HCO3- <=> ADP + Orthophosphate + (S)-Methylmalonyl-CoA (R01859, EC 6.4.1.3). Catalysed by propionyl-CoA carboxylase beta subunit: yqjD (BL01386).
* 2-Methylcitrate => (Z)-But-2-ene-1,2,3-tricarboxylate. 2-Methylcitrate <=> (Z)-But-2-ene-1,2,3-tricarboxylate + H2O (R04424, EC 4.2.1.79). Catalysed by 2-methylcitrate dehydratase: mmgE (BL00562).
* (2S,3R)-3-Hydroxybutane-1,2,3-tricarboxylate <=> Succinate. (2S,3R)-3-Hydroxybutane-1,2,3-tricarboxylate <=> Pyruvate + Succinate (R00409, EC 4.1.3.30). Catalysed by methylisocitrate lyase: yqiQ (BL00563).
* Propanoyl-CoA <=> Propionyladenylate. Propionyladenylate + CoA <=> AMP + Propanoyl-CoA (R00926, EC 6.2.1.1). Catalysed by acetyl-CoA synthetase: ytcI (BL00550), acsA (BL00440), BL01993.
* Propionyladenylate <=> Propanoate. ATP + Propanoate <=> Diphosphate + Propionyladenylate (R01354, EC 6.2.1.1). Catalysed by acetyl-CoA synthetase: ytcI, acsA, BL01993.
* Propanoyl phosphate <=> Propanoyl-CoA. Propanoyl-CoA + Orthophosphate <=> Propanoyl phosphate + CoA (R00921, EC 2.3.1.8). Catalysed by phosphate acetyltransferase: pta (BL03905).
* 2-Oxobutanoate <=> Propanoyl-CoA. 2-Oxobutanoate + CoA <=> Propanoyl-CoA + Formate (R06987, EC 2.3.1.54). Catalysed by formate C-acetyltransferase: BL01863.
* Thiamin diphosphate + 2-Oxobutanoate => 2-(alpha-Hydroxypropyl)thiamine diphosphate. 2-Oxobutanoate + Thiamin diphosphate <=> 2-(alpha-Hydroxypropyl)thiamine diphosphate + CO2 (R10996, EC 1.2.4.4). Catalysed by 2-oxoisovalerate dehydrogenase E1 component subunit alpha: bkdAA (BL01504); 2-oxoisovalerate dehydrogenase E1 component subunit beta: bkdAB (BL01505).
* 2-(alpha-Hydroxypropyl)thiamine diphosphate + Enzyme N6-(lipoyl)lysine <=> Enzyme N6-(S-propyldihydrolipoyl)lysine + Thiamin diphosphate (R10997, EC 1.2.4.4). Catalysed by 2-oxoisovalerate dehydrogenase E1 component subunit alpha: bkdAA; 2-oxoisovalerate dehydrogenase E1 component subunit beta: bkdAB.
* Enzyme N6-(S-propyldihydrolipoyl)lysine => Enzyme N6-(dihydrolipoyl)lysine + Propanoyl-CoA. Propanoyl-CoA + Enzyme N6-(dihydrolipoyl)lysine <=> CoA + Enzyme N6-(S-propyldihydrolipoyl)lysine (R10998, EC 2.3.1.168). Catalysed by 2-oxoisovalerate dehydrogenase E2 component (dihydrolipoyl transacylase): bkdB (BL01506).
* Enzyme N6-(dihydrolipoyl)lysine => Enzyme N6-(lipoyl)lysine. Enzyme N6-(dihydrolipoyl)lysine + NAD+ <=> Enzyme N6-(lipoyl)lysine + NADH + H+ (R07618, EC 1.8.1.4). Catalysed by dihydrolipoyl dehydrogenase: acoL (BL03015), pdhD (BL01619), bfmBC (BL01503).
* Propanoate <=> Propanoyl phosphate. ATP + Propanoate <=> ADP + Propanoyl phosphate (R01353, EC 2.7.2.1). Catalysed by acetate kinase: ackA (BL00419).
* beta-Alanine <=> 3-Oxopropanoate. beta-Alanine + 2-Oxoglutarate <=> 3-Oxopropanoate + L-Glutamate (R00908, EC 2.6.1.19). Catalysed by 4-aminobutyrate aminotransferase / (S)-3-amino-2-methylpropionate transaminase / 5-aminovalerate transaminase: gabT (BL01762).
* Acetyl-CoA => Malonyl-CoA. ATP + Acetyl-CoA + HCO3- <=> ADP + Orthophosphate + Malonyl-CoA (R00742, EC 6.4.1.2). Catalysed by acetyl-CoA carboxylase, biotin carboxylase subunit: accC (BL01530), yngH (BL01988); acetyl-CoA carboxylase carboxyl transferase subunit alpha: accA (BL00404); acetyl-CoA carboxylase carboxyl transferase subunit beta: accD (BL00405); acetyl-CoA carboxylase biotin carboxyl carrier protein: accB (BL01531), BL01989.
* (S)-Methylmalonate semialdehyde => Propanoyl-CoA. (S)-Methylmalonate semialdehyde + CoA + NAD+ <=> Propanoyl-CoA + CO2 + NADH + H+ (R00935, EC 1.2.1.27). Catalysed by malonate-semialdehyde dehydrogenase (acetylating) / methylmalonate-semialdehyde dehydrogenase: mmsA, iolA.
* Succinate <=> Succinyl-CoA. ATP + Succinate + CoA <=> ADP + Orthophosphate + Succinyl-CoA (R00405, EC 6.2.1.5). Catalysed by succinyl-CoA synthetase alpha subunit: sucD (BL01284); succinyl-CoA synthetase beta subunit: sucC (BL01285).
* 2-Hydroxybutanoic acid <=> 2-Oxobutanoate. 2-Hydroxybutanoic acid + NAD+ <=> 2-Oxobutanoate + NADH + H+ (R01000, EC 1.1.1.27). Catalysed by L-lactate dehydrogenase: ldh (BL01703).
* Glycerone phosphate => Methylglyoxal. Glycerone phosphate <=> Methylglyoxal + Orthophosphate (R01016, EC 4.2.3.3). Catalysed by methylglyoxal synthase: mgsA (BL02757).
* Hydroxyacetone => Propane-1,2-diol. Propane-1,2-diol + NAD+ <=> Hydroxyacetone + NADH + H+ (R10717, EC 1.1.1.6). Catalysed by glycerol dehydrogenase: BL03089.
* (S)-Lactaldehyde <=> Methylglyoxal. (S)-Lactaldehyde + NADP+ <=> Methylglyoxal + NADPH + H+ (R02260, EC 1.1.1.283). Catalysed by methylglyoxal/glyoxal reductase: yvgN (BL00701), ytbE (BL00471).
* (S)-Lactaldehyde <=> Methylglyoxal. (S)-Lactaldehyde + NAD+ <=> Methylglyoxal + NADH + H+ (R10715, EC 1.1.1.6). Catalysed by glycerol dehydrogenase: BL03089.

[Modules complete in this genome]
* Methylcitrate cycle (M00982)
